Organism: Calamus simplicifolius
Source: MapMan bin assignment (PLAZA 5.0)

Genes assigned to this bin (19):
CALSI_Maker00002144, CALSI_Maker00006857, CALSI_Maker00008907, CALSI_Maker00009780, CALSI_Maker00011223, CALSI_Maker00011316, CALSI_Maker00014233, CALSI_Maker00018168, CALSI_Maker00019485, CALSI_Maker00020744, CALSI_Maker00022296, CALSI_Maker00022305, CALSI_Maker00029614, CALSI_Maker00029616, CALSI_Maker00030098, CALSI_Maker00037491, CALSI_Maker00037506, CALSI_Maker00041133, CALSI_Maker00051067

MapMan bin: Enzyme classification > EC_4 lyases > EC_4.2 carbon-oxygen lyase
Identifier: 50.4.2
Parent bin: Enzyme classification > EC_4 lyases
